L-leucine degradation I in Heterosigma akashiwo
Subsystem of 16bestgem Heterosigma akashiwo, a genome-scale metabolic model of Heterosigma akashiwo. It holds 6 reactions and 22 genes.

1. L-Leucine:2-oxoglutarate aminotransferase (BRANCHED-CHAINAMINOTRANSFERLEU-RXN)
   L-leucine + 2-oxoglutarate <-> L-glutamate + 4-methyl-2-oxopentanoate  (cytosol)
   Genes: (H_akashiwo_Contig63_20_1 and H_akashiwo_Contig58_8_1 and H_akashiwo_Contig63_21_1) or (H_akashiwo_Contig63_20_1 and H_akashiwo_Contig63_21_1) or (H_akashiwo_Contig9_69_1)

2. 4-methyl-2-oxopentanoate dehydrogenase (acylating) (2KETO-4METHYL-PENTANOATE-DEHYDROG-RXN)
   4-methyl-2-oxopentanoate + CoA + NAD+ -> 3-methylbutanoyl-CoA + CO2 + NADH  (cytosol)
   Genes: (H_akashiwo_Contig2419_2_2 and H_akashiwo_Contig2419_2_1 and H_akashiwo_Contig3156_1_4) or (H_akashiwo_Contig528_25_1) or (H_akashiwo_Contig241_16_1 and H_akashiwo_Contig241_15_1) or (H_akashiwo_Contig253_11_1 and H_akashiwo_Contig48_21_2)

3. 3-methylbutanoyl-CoA:(acceptor) oxidoreductase (RXN0-2301)
   3-methylbutanoyl-CoA + an oxidized electron-transfer flavoprotein + H+ -> 3-methylcrotonyl-CoA + a reduced electron-transfer flavoprotein  (cytosol)
   Genes: H_akashiwo_Contig158_6_2

4. methylcrotonoyl-CoA carboxylase (METHYLCROTONYL-COA-CARBOXYLASE-RXN)
   3-methylcrotonyl-CoA + hydrogencarbonate + ATP -> 3-methylglutaconyl-CoA + ADP + phosphate + H+  (cytosol)
   Genes: (H_akashiwo_Contig144_22_2) or (H_akashiwo_Contig3032_1_1) or (H_akashiwo_Contig2075_1_1) or (H_akashiwo_Contig776_9_3) or (H_akashiwo_Contig2075_2_1)

5. (S)-3-Hydroxy-3-methylglutaryl-CoA hydro-lyase (METHYLGLUTACONYL-COA-HYDRATASE-RXN)
   (S)-3-hydroxy-3-methylglutaryl-CoA <-> H2O + 3-methylglutaconyl-CoA  (cytosol)
   Genes: (H_akashiwo_Contig1734_3_1) or (H_akashiwo_Contig266_2_1) or (H_akashiwo_Contig511_4_1)

6. (S)-3-Hydroxy-3-methylglutaryl-CoA acetoacetate-lyase (HYDROXYMETHYLGLUTARYL-COA-LYASE-RXN)
   (S)-3-hydroxy-3-methylglutaryl-CoA -> acetoacetate + acetyl-CoA  (cytosol)
   Genes: H_akashiwo_Contig258_24_1